Aeromonas_bestiarum_S12_bc12_testmultiplegenomes (TheMEMOLab/SalmonMicrobialGenomeAtlas_SMGA): Biotin metabolism
Organism: Aeromonas bestiarum
6 reactions and 6 genes.

- L-alanine + H+ + Pimeloyl-CoA <-> 8-Amino-7-oxononanoate + CO2 + CoA in the cytosol. 8-amino-7-oxononanoate synthase (EC 2.3.1.47), encoded by Aeromonas_bestiarum_S12_bc12__testmultiplegenomes.RAST.CDS.2853.
- 8-Amino-7-oxononanoate + S-Adenosyl-L-methionine <-> S-Adenosyl-4-methylthio-2-oxobutanoate + 7,8-Diaminononanoate in the cytosol. adenosylmethionine-8-amino-7-oxononanoate transaminase (EC 2.6.1.62), encoded by Aeromonas_bestiarum_S12_bc12__testmultiplegenomes.RAST.CDS.2856.
- ATP + CO2 + 7,8-Diaminononanoate -> ADP + Dethiobiotin + 3 H+ + phosphate in the cytosol. dethiobiotin synthase (EC 6.3.3.3), encoded by Aeromonas_bestiarum_S12_bc12__testmultiplegenomes.RAST.CDS.2851.
- Biotinyl-5-AMP + Diphosphate -> ATP + Biotin + H+ in the cytosol. biotin-[acetyl-CoA-carboxylase] ligase, irreversible, encoded by Aeromonas_bestiarum_S12_bc12__testmultiplegenomes.RAST.CDS.175.
- Apocarboxylase (Lys residue) + Biotinyl-5-AMP -> AMP + Holocarboxylase (biotin covalent bound to Lys residue of apoC) + H+ in the cytosol. Holocarboxylase Synthestase (Biotin Protein Ligase), encoded by Aeromonas_bestiarum_S12_bc12__testmultiplegenomes.RAST.CDS.175.
- Holocarboxylase (biotin covalent bound to Lys residue of apoC) + ATP + Bicarbonate -> ADP + Carboxybiotin-carboxyl-carrier protein + H+ + phosphate in the cytosol. biotin-carboxyl-carrier-protein:carbon-dioxide ligase (ADP-forming), encoded by Aeromonas_bestiarum_S12_bc12__testmultiplegenomes.RAST.CDS.914 and Aeromonas_bestiarum_S12_bc12__testmultiplegenomes.RAST.CDS.915 and Aeromonas_bestiarum_S12_bc12__testmultiplegenomes.RAST.CDS.175.